Maturation

Organism: Cajanus cajan
Source: Plant Reactome R-CCA-9675782

Inferred computationally, by protein orthology, from the curated rice pathway; names of forms and residue numbers follow that pathway's proteins.

Parent pathway: Synthesis of DNA

Steps (the source gives no order; links and order are inferred where one step's product is used by another):

Reaction 1: Recruitment of DNA2 endonuclease
Equation: Processive complex:Okazaki fragment:Flap:RPA heterotrimer + C.cajan_24407 => Processive complex:Okazaki fragment:Flap:RPA heterotrimer:DNA2
Compartment: nucleoplasm
Where:
  Processive complex:Okazaki fragment:Flap:RPA heterotrimer = complex of Processive complex:Okazaki fragment:Flap, RPA-C
  Processive complex:Okazaki fragment:Flap = complex of Processive complex:Okazaki fragment, Flap
  Processive complex:Okazaki fragment = complex of Processive complex, Okazaki fragment
  Processive complex = complex of DNA polymerase delta tetramer, RNA primer:DNA primer:origin duplex:PCNA homotrimer
  DNA polymerase delta tetramer = complex of C.cajan_04111, C.cajan_09558, C.cajan_25390, C.cajan_27643
  RNA primer:DNA primer:origin duplex:PCNA homotrimer = complex of RNA primer:origin duplex:DNA primer, PCNA homotrimer
  RNA primer:origin duplex:DNA primer = complex of DNA primer, RNA primer:origin duplex:DNA polymerase alpha:primase complex
  RNA primer:origin duplex:DNA polymerase alpha:primase complex = complex of RNA primer, origin of replication, DNA polymerase alpha:primase
  DNA polymerase alpha:primase = complex of Homologues of POLA1, C.cajan_19344, Homologues of POLA3, Ghost homologue of POLA4
  Homologues of POLA1 = any of C.cajan_12751, C.cajan_48189
  Homologues of POLA3 = any of C.cajan_24254, C.cajan_34008
  PCNA homotrimer = complex of 3 Homologues of PCNA
  Homologues of PCNA = any of C.cajan_15182, C.cajan_16543
  RPA-C = complex of C.cajan_08092, Ghost homologue of RPA1C, Ghost homologue of RPA2C
  Processive complex:Okazaki fragment:Flap:RPA heterotrimer:DNA2 = complex of Processive complex:Okazaki fragment:Flap:RPA heterotrimer, C.cajan_24407
Next: step 2

Reaction 2: Removal of RNA primer and dissociation of RPA and DNA2
Equation: Processive complex:Okazaki fragment:Flap:RPA heterotrimer:DNA2 => Processive complex:Okazaki fragment:Remaining flap + RPA-C + C.cajan_24407 + AMP + CMP + GMP + UMP
Compartment: nucleoplasm
Where:
  Processive complex:Okazaki fragment:Remaining flap = complex of Okazaki fragment, Remaining Flap, origin of replication, PCNA homotrimer, DNA polymerase delta tetramer
  CMP = cytidine 5'-monophosphate(2-)
  GMP = guanosine 5'-monophosphate(2-)
  UMP = uridine 5'-monophosphate(2-)
Next: step 1, step 3

Reaction 3: Removal of remaining Flap
Equation: Processive complex:Okazaki fragment:Remaining flap => Processive complex:nicked DNA from adjacent Okazaki fragments
Compartment: nucleoplasm
Enzyme or catalyst: C.cajan_03776, 5'-flap endonuclease activity
Where:
  Processive complex:nicked DNA from adjacent Okazaki fragments = complex of origin of replication, PCNA homotrimer, DNA polymerase delta tetramer, Okazaki fragment minus Flap

Reaction 4: Joining of adjacent Okazaki fragments
Equation: Okazaki fragment => ligated okazaki fragment
Compartment: nucleoplasm
Enzyme or catalyst: C.cajan_21590, DNA ligase activity (EC 6.5.1)

Members (15): C.cajan_03776, C.cajan_04111, C.cajan_08092, C.cajan_09558, C.cajan_12751, C.cajan_15182, C.cajan_16543, C.cajan_19344, C.cajan_21590, C.cajan_24254, C.cajan_24407, C.cajan_25390, C.cajan_27643, C.cajan_34008, C.cajan_48189